Pentose phosphate pathway in Pseudozyma hubeiensis SY62

Class: Carbohydrate degradation. Proteins placed by automatic annotation (unreviewed entries).

Sub-pathway: D-ribose 5-phosphate from D-ribulose 5-phosphate (non-oxidative stage)
Step 1 of 1: ribose-5-phosphate isomerase (EC 5.3.1.6). Genes: PHSY_005778 (R9PA07)
  aldehydo-D-ribose 5-phosphate = D-ribulose 5-phosphate [RHEA:14657]

Sub-pathway: D-glyceraldehyde 3-phosphate and beta-D-fructose 6-phosphate from D-ribose 5-phosphate and D-xylulose 5-phosphate (non-oxidative stage)
Step 2 of 3: transaldolase (EC 2.2.1.2). Genes: PHSY_004176 (R9P5J2), PHSY_005807 (R9PA10)
  D-sedoheptulose 7-phosphate + D-glyceraldehyde 3-phosphate = D-erythrose 4-phosphate + beta-D-fructose 6-phosphate [RHEA:17053]

Sub-pathway: D-ribulose 5-phosphate from D-glucose 6-phosphate (oxidative stage)
Step 1 of 3: glucose-6-phosphate dehydrogenase (NADP(+)) (EC 1.1.1.49); glucose-6-phosphate dehydrogenase [NAD(P)(+)] (EC 1.1.1.363). Genes: PHSY_003532 (R9P3T6)
  D-glucose 6-phosphate + NADP(+) = 6-phospho-D-glucono-1,5-lactone + NADPH + H(+) [RHEA:15841]
Step 2 of 3: 6-phosphogluconolactonase (EC 3.1.1.31). Genes: PHSY_000012 (R9NVJ8)
  6-phospho-D-glucono-1,5-lactone + H2O = 6-phospho-D-gluconate + H(+) [RHEA:12556]
Step 3 of 3: phosphogluconate dehydrogenase (NADP(+)-dependent, decarboxylating) (EC 1.1.1.44). Genes: PHSY_001679 (R9P7L4)
  6-phospho-D-gluconate + NADP(+) = D-ribulose 5-phosphate + CO2 + NADPH [RHEA:10116]

Sub-pathway: D-xylulose 5-phosphate from D-ribulose 5-phosphate (non-oxidative stage)
Step 1 of 1: ribulose-phosphate 3-epimerase (EC 5.1.3.1). Genes: PHSY_005980 (R9PAJ8)
  D-ribulose 5-phosphate = D-xylulose 5-phosphate [RHEA:13677]
